# Porphyrin metabolism - Patiriisocius sp. Uisw_047
KEGG pathway patu00860
Organism: Patiriisocius sp. Uisw_047 (Prokaryotes > Bacteria > Bacteroidota > Patiriisocius)
Derived from the reference map by orthology, which does not show that the pathway is active here.
Only part of this genome's gene assignments is listed here.
Class: Metabolism > Metabolism of cofactors and vitamins

## Reactions
* Uroporphyrinogen III => Coproporphyrinogen III. Uroporphyrinogen III <=> Coproporphyrinogen III + 4 CO2 (R03197, EC 4.1.1.37). Catalysed by uroporphyrinogen decarboxylase: hemE (ABXT71_03555).
* Uroporphyrinogen I => Coproporphyrinogen I. Uroporphyrinogen I <=> Coproporphyrinogen I + 4 CO2 (R04972, EC 4.1.1.37). Catalysed by uroporphyrinogen decarboxylase: hemE.
